RNA processing > organelle machinery > RNA modification > C-to-U RNA editing > PPR-type RNA editing factor activities > RNA editing factor (REME1)
Solanum lycopersicum, MapMan bin assignment (PLAZA 5.0)

Identifier: 16.11.3.3.4.23
Parent bin: RNA processing > organelle machinery > RNA modification > C-to-U RNA editing > PPR-type RNA editing factor activities

Genes assigned to this bin (1):
- LOC101268085 (pentatricopeptide repeat-containing protein At2g03880, mitochondrial)
